Pathway: Two-component system - Cycloclasticus sp. P1
KEGG pathway cyq02020
Organism: Cycloclasticus sp. P1 (Prokaryotes > Bacteria > other Gammaproteobacteria > Cycloclasticus)
The steps and any description are KEGG's general ones. This genome's genes are matched to them by orthology.
Class: Environmental Information Processing > Signal transduction

## Interactions and regulation (reference wiring, genes placed by orthology)
  Key: -> activation, -| inhibition, => induced expression, =| repressed expression, --- binding, -+- dissociation, ..> indirect effect, -/- lost interaction, ... state change.
  Orthophosphate is linked to phoR (relation type not given)
  phoR -> Q91_0305 [phoB] (phosphorylation)
  Magnesium cation is linked to phoQ (relation type not given)
  phoQ -> Q91_1175 [phoP] (phosphorylation)
  Polymyxin B is linked to phoQ (relation type not given)
  Q91_1323 [baeS] -> Q91_1322 [baeR] (phosphorylation)
  Nitrogen is linked to ntrB and Q91_2109 [ntrY] (relation type not given)
  Q91_2109 [ntrY] -> Q91_2110 [ntrX] (phosphorylation)
  ntrB -> ntrC (phosphorylation)
  ntrC => glnA
  Q91_0295 [pilS] -> the complex of Q91_0294 [pilR] + rpoN (phosphorylation)
  the complex of Q91_0294 [pilR] + rpoN => pilin
  Q91_2081 [algZ] -> Q91_2082 [algR] (phosphorylation)
  Q91_0713 [flrA] => Q91_0714 [flrB]
  Q91_0714 [flrB] -> Q91_0715 [flrC] (phosphorylation)
  rpoN => Q91_0714 [flrB]
  Q91_1568 [regB] -> Q91_1567 [regA] (phosphorylation)
  Q91_1567 [regA] => petA; Q91_1630 [CYTB]; Q91_1629 [CYC1]; Q91_0753 [ccoN]; Q91_0752 [ccoO]; Q91_0751 [ccoQ]; Q91_0750 [ccoP]; cydA1; cydB
  Q91_1416 [flgM] -| Q91_1531 [fliA]

## Genes
  phoR (Q91_0306): PAS:ATP-binding region, ATPase-like:Histidine kinase A [K07636; EC 2.7.13.3]
  Q91_0305: Two component transcriptional regulator PhoB, winged helix family [K07657]
  pstS (Q91_0307): Phosphate ABC transporter, phosphate-binding protein PstS [K02040]
  phoQ (Q91_1174): ATPase, histidine kinase-, DNA gyrase B-, and HSP90-like domain protein [K07637; EC 2.7.13.3]
  Q91_1175: Response regulator consisting of a CheY-like receiver domain and a winged-helix DNA-binding domain protein [K07660]
  Q91_1072: Serine protease MucD/AlgY associated with sigma factor RpoE [K04771; EC 3.4.21.107]
  Q91_0936: Protease Do-like protein [K04771; EC 3.4.21.107]
  Q91_1323: ATP-binding region, ATPase-like:Histidine kinase, HAMP region:Histidine kinase A [K07642; EC 2.7.13.3]
  Q91_1322: Response regulator consisting of a CheY-like receiver domain and a winged-helix DNA-binding domain protein [K07664]
  Q91_0907: Efflux transporter, RND family, MFP subunit [K07798]
  Q91_1277: Efflux transporter, RND family, MFP subunit [K07798]
  Q91_0908: cation efflux system transmembrane protein [K07787]
  Q91_1276: Heavy metal efflux pump [K07787]
  fliC (Q91_1403): flagellin FliC [K02406]
  Q91_1531: RNA polymerase sigma factor [K02405]
  motC (Q91_1530): chemotaxis transmembrane proton channel [K02556]
  Q91_2009: MotA/TolQ/ExbB proton channel [K02556]
  Q91_0315: MotA/TolQ/ExbB proton channel [K02556]
  Q91_1814: heme o oxygenase transmembrane protein [K02259; EC 1.17.99.9]
  dnaA (Q91_0001): Chromosomal replication initiator protein dnaA [K02313]
  Q91_2081: signal transduction protein [K08082; EC 2.7.13.3]
  Q91_2082: Alginate biosynthesis regulatory protein AlgR-like protein [K08083]
  Q91_1137: GacA-like protein [K07689]
  csrA (Q91_0863): Carbon storage regulator [K03563]
  glnD (Q91_1008): UTP-GlnB (Protein PII) uridylyltransferase, GlnD [K00990; EC 2.7.7.59]
  ntrB (Q91_0028): ATP-binding region, ATPase-like:Histidine kinase A [K07708; EC 2.7.13.3]
  ntrC (Q91_0029): Nitrogen metabolism transcriptional regulator, NtrC, Fis Family [K07712]
  glnA (Q91_0026): Glutamine synthetase, type I [K01915; EC 6.3.1.2]
  Q91_2109: ATPase, histidine kinase-, DNA gyrase B-, and HSP90-like domain protein [K13598; EC 2.7.13.3]
  Q91_2110: Two component, sigma54 specific, transcriptional regulator, Fis family [K13599]
  Q91_1233: acetyl-coa acetyltransferase protein [K00626; EC 2.3.1.9]
  Q91_0417: Acetyl-CoA acetyltransferase / 3-ketoacyl-CoA thiolase [K00626; EC 2.3.1.9]
  Q91_0295: ATPase, histidine kinase-, DNA gyrase B-, and HSP90-like domain protein [K02668; EC 2.7.13.3]
  Q91_0294: Sigma 54-dependent transcriptional activator containing CheY-like receiver domain [K02667]
  rpoN (Q91_1646): RNA polymerase sigma-54 factor [K03092]
  pilin (Q91_0293): Type 4 fimbrial pilin signal peptide protein [K02650]
  Q91_0483: histidine kinase protein [K11443]
  Q91_0713: Sigma-54 factor interaction domain-containing protein [K10941]
  Q91_0714: ATP-binding region, ATPase-like:Histidine kinase A [K10942; EC 2.7.13.3]
  Q91_0715: Sigma 54-dependent transcriptional activator containing CheY-like receiver domain [K10943]
  Q91_1997: Cyclic AMP receptor-like protein [K10914]
  Q91_1568: Two-component sensor histidine kinase [K15011; EC 2.7.13.3]
  Q91_1567: Response regulator receiver domain protein [K15012]
  petA (Q91_1631): Ubiquinol-cytochrome c reductase iron-sulfur subunit [K00411; EC 7.1.1.8]
  Q91_1630: Ubiquinol-Cytochrome-c reductase, cytochrome b [K00412]
  Q91_1629: Ubiquinol cytochrome C oxidoreductase cytochrome C1 subunit [K00413]
  Q91_0753: cytochrome C oxidase transmembrane protein [K00404; EC 7.1.1.9]
  Q91_0752: Cytochrome c oxidase, cbb3-type, subunit II [K00405]
  Q91_0751: Cbb3-type cytochrome oxidase component [K00407]
  Q91_0750: cytochrome c oxidase transmembrane protein [K00406]
  cydA1 (Q91_0351): Bacterial cytochrome ubiquinol oxidase subunit 1 transmembrane protein [K00425; EC 7.1.1.7]
  cydB (Q91_0352): quinol oxidase subunit ii transmembrane protein [K00426; EC 7.1.1.7]
  Q91_0177: Outer membrane protein, tolC-like protein [K12340]
  Q91_0848: Low molecular weight protein-tyrosine-phosphatase [K25307; EC 3.1.3.48]
  barA (Q91_0825): Response regulator receiver:ATP-binding region, ATPase-like:Histidine kinase, HAMP region:Histidine kinase A [K20974; EC 2.7.13.3]
  Q91_1416: Anti-sigma-28 factor FlgM family protein [K02398]
